Fatty acids biosynthesis in Saccharothrix espanaensis DSM 44229

Genome GCF_000328705.1 (Actinomycetota); 12 of 15 orthologous groups present.

- AccC, Biotin carboxylase (COG0439; EC 6.3.4.14): BN6_RS17130 (WP_015100944.1, 419 aa), BN6_RS24885 (WP_041313915.1, 401 aa), BN6_RS43025 (WP_015102511.1, 1396 aa)
- FabD, Malonyl CoA-acyl carrier protein transacylase (COG0331; EC 2.3.1.39): BN6_RS07730 (WP_041316289.1, 306 aa), BN6_RS16240 (WP_015100761.1, 330 aa), BN6_RS22290 (WP_231904726.1, 765 aa), BN6_RS22375 (WP_015102013.1, 741 aa)
- FabH, 3-oxoacyl-[acyl-carrier-protein] synthase III (COG0332; EC 2.3.1.41;EC 2.3.1.180): BN6_RS07725 (WP_015099010.1, 325 aa), BN6_RS10345 (WP_015099554.1, 353 aa), BN6_RS10350 (WP_015099555.1, 370 aa), BN6_RS15745 (WP_015100652.1, 308 aa), BN6_RS16340 (WP_015100782.1, 336 aa), BN6_RS17175 (WP_231905319.1, 322 aa), BN6_RS17200 (WP_015100958.1, 323 aa), BN6_RS18560 (WP_231905335.1, 321 aa), BN6_RS24745 (WP_015102492.1, 378 aa), BN6_RS43760 (WP_015100786.1, 182 aa)
- FabG, 3-oxoacyl-[acyl-carrier-protein] reductase (COG1028; EC 1.1.1.100): BN6_RS00275 (WP_015097504.1, 250 aa), BN6_RS00715 (WP_015097593.1, 244 aa), BN6_RS04440 (WP_041311917.1, 297 aa), BN6_RS05315 (WP_015098518.1, 257 aa), BN6_RS09435 (WP_015099351.1, 264 aa), BN6_RS09490 (WP_015099363.1, 253 aa), BN6_RS09520 (WP_015099369.1, 250 aa), BN6_RS09525 (WP_231905163.1, 287 aa), BN6_RS10370 (WP_015099559.1, 234 aa), BN6_RS11225 (WP_015099740.1, 240 aa), BN6_RS13085 (WP_015100123.1, 244 aa), BN6_RS14695 (WP_015100443.1, 255 aa), BN6_RS15180 (WP_015100537.1, 234 aa), BN6_RS15715 (WP_015100646.1, 244 aa), BN6_RS16255 (WP_015100765.1, 2130 aa), BN6_RS16345 (WP_015100783.1, 2420 aa), BN6_RS16550 (WP_015100828.1, 264 aa), BN6_RS16555 (WP_015100829.1, 214 aa), BN6_RS16650 (WP_015100847.1, 242 aa), BN6_RS17420 (WP_015101003.1, 262 aa), BN6_RS17885 (WP_041313117.1, 234 aa), BN6_RS19015 (WP_015101330.1, 1903 aa), BN6_RS19865 (WP_015101503.1, 275 aa), BN6_RS19870 (WP_015101504.1, 265 aa), BN6_RS20715 (WP_015101675.1, 238 aa), BN6_RS22195 (WP_015101977.1, 2230 aa), BN6_RS22350 (WP_148302964.1, 6694 aa), BN6_RS22355 (WP_148302965.1, 1910 aa), BN6_RS22640 (WP_015102069.1, 264 aa), BN6_RS22865 (WP_015102115.1, 1549 aa), BN6_RS22920 (WP_173430494.1, 263 aa), BN6_RS22925 (WP_041313683.1, 2008 aa), BN6_RS24485 (WP_041317958.1, 297 aa), BN6_RS24535 (WP_015102450.1, 274 aa), BN6_RS24750 (WP_015102493.1, 256 aa), BN6_RS25225 (WP_015102594.1, 243 aa), BN6_RS25480 (WP_015102648.1, 264 aa), BN6_RS25495 (WP_015102651.1, 246 aa), BN6_RS26530 (WP_015102860.1, 259 aa), BN6_RS27270 (WP_015103030.1, 1463 aa), BN6_RS28440 (WP_041314368.1, 198 aa), BN6_RS28525 (WP_015103297.1, 268 aa), BN6_RS29430 (WP_015103480.1, 239 aa), BN6_RS29730 (WP_015103540.1, 242 aa), BN6_RS29885 (WP_015103572.1, 114 aa), BN6_RS30800 (WP_015103750.1, 465 aa), BN6_RS31160 (WP_015103825.1, 243 aa), BN6_RS33720 (WP_015104338.1, 258 aa), BN6_RS34555 (WP_015104507.1, 234 aa), BN6_RS39835 (WP_015105547.1, 242 aa), BN6_RS40580 (WP_015105695.1, 455 aa), BN6_RS40800 (WP_015105741.1, 302 aa), BN6_RS40930 (WP_015105768.1, 246 aa), BN6_RS45820 (WP_148303354.1, 255 aa), BN6_RS48030 (WP_015102216.1, 3151 aa), BN6_RS48085 (WP_197540394.1, 335 aa), BN6_RS49005 (WP_051075686.1, 5569 aa)
- FabA, 3-hydroxymyristoyl/3-hydroxydecanoyl-[acyl carrier protein] dehydratase (COG0764; EC 4.2.1.59): BN6_RS15705 (WP_015100644.1, 112 aa), BN6_RS15710 (WP_015100645.1, 154 aa)
- FabI, Enoyl-[acyl-carrier-protein] reductase (COG0623; EC 1.3.1.9): BN6_RS15185 (WP_015100538.1, 255 aa)
- FabB, 3-oxoacyl-[acyl-carrier-protein] synthase (COG0304; EC 2.3.1.41): BN6_RS07715 (WP_015099008.1, 411 aa), BN6_RS10410 (WP_015099567.1, 397 aa), BN6_RS15685 (WP_015100640.1, 410 aa), BN6_RS15700 (WP_015100643.1, 348 aa), BN6_RS16235 (WP_015100760.1, 424 aa), BN6_RS22265 (WP_015101991.1, 409 aa), BN6_RS26515 (WP_015102857.1, 423 aa), BN6_RS26520 (WP_015102858.1, 403 aa), BN6_RS49675 (WP_015101498.1, 354 aa)
- PaaJ, Acetyl-CoA acetyltransferase (COG0183; EC 2.3.1.9): BN6_RS01075 (WP_041311577.1, 393 aa), BN6_RS03810 (WP_015098216.1, 406 aa), BN6_RS09105 (WP_015099287.1, 406 aa), BN6_RS13370 (WP_015100182.1, 391 aa), BN6_RS32760 (WP_041318902.1, 400 aa), BN6_RS35310 (WP_041315221.1, 395 aa), BN6_RS40575 (WP_015105694.1, 425 aa)
- FadB, 3-hydroxyacyl-CoA dehydrogenase (COG1250; EC 1.1.1.35): BN6_RS03240 (WP_015098099.1, 274 aa), BN6_RS09100 (WP_015099286.1, 703 aa), BN6_RS14670 (WP_015100438.1, 287 aa), BN6_RS16790 (WP_269454358.1, 303 aa), BN6_RS17160 (WP_015100950.1, 286 aa), BN6_RS21700 (WP_041313573.1, 289 aa), BN6_RS32765 (WP_041314889.1, 687 aa), BN6_RS35375 (WP_015104663.1, 591 aa)
- CaiD, Enoyl-CoA hydratase/carnithine racemase (COG1024; EC 4.2.1.17;EC 4.2.1.149): BN6_RS04285 (WP_015098312.1, 259 aa), BN6_RS07220 (WP_015098908.1, 258 aa), BN6_RS09100 (WP_015099286.1, 703 aa), BN6_RS12385 (WP_015099977.1, 261 aa), BN6_RS12470 (WP_015099995.1, 251 aa), BN6_RS13690 (WP_041316696.1, 332 aa), BN6_RS15245 (WP_015100551.1, 287 aa), BN6_RS22350 (WP_148302964.1, 6694 aa), BN6_RS22370 (WP_041317707.1, 251 aa), BN6_RS23155 (WP_231904730.1, 441 aa), BN6_RS29870 (WP_015103569.1, 273 aa), BN6_RS32765 (WP_041314889.1, 687 aa), BN6_RS35110 (WP_015104612.1, 259 aa), BN6_RS35450 (WP_041319148.1, 257 aa), BN6_RS36175 (WP_015104825.1, 256 aa), BN6_RS38780 (WP_015105340.1, 253 aa)
- CaiA, Acyl-CoA dehydrogenase (COG1960; EC 1.3.99.-): BN6_RS02795 (WP_015098011.1, 380 aa), BN6_RS04410 (WP_041311914.1, 403 aa), BN6_RS05615 (WP_015098579.1, 374 aa), BN6_RS05990 (WP_015098657.1, 570 aa), BN6_RS09230 (WP_015099312.1, 389 aa), BN6_RS09485 (WP_015099362.1, 381 aa), BN6_RS11670 (WP_051075527.1, 374 aa), BN6_RS12125 (WP_015099921.1, 380 aa), BN6_RS12140 (WP_015099924.1, 385 aa), BN6_RS14310 (WP_015100369.1, 382 aa), BN6_RS14900 (WP_015100482.1, 615 aa), BN6_RS15775 (WP_015100658.1, 393 aa), BN6_RS17015 (WP_015100921.1, 405 aa), BN6_RS17170 (WP_015100952.1, 372 aa), BN6_RS18930 (WP_041317329.1, 393 aa), BN6_RS20590 (WP_015101651.1, 403 aa), BN6_RS23440 (WP_015102229.1, 396 aa), BN6_RS23460 (WP_148302978.1, 394 aa), BN6_RS26610 (WP_015102878.1, 400 aa), BN6_RS26615 (WP_015102879.1, 379 aa), BN6_RS27360 (WP_015103048.1, 359 aa), BN6_RS27365 (WP_015103049.1, 379 aa), BN6_RS30935 (WP_015103780.1, 359 aa), BN6_RS32405 (WP_015104070.1, 385 aa), BN6_RS32750 (WP_041314886.1, 382 aa), BN6_RS36170 (WP_015104824.1, 530 aa), BN6_RS36205 (WP_015104831.1, 384 aa), BN6_RS36960 (WP_015104979.1, 387 aa), BN6_RS40515 (WP_015105682.1, 612 aa), BN6_RS40600 (WP_015105699.1, 404 aa)
- AcpP, Acyl carrier protein (COG0236): BN6_RS00710 (WP_015097592.1, 79 aa), BN6_RS07720 (WP_015099009.1, 79 aa), BN6_RS10340 (WP_015099553.1, 84 aa), BN6_RS15680 (WP_015100639.1, 87 aa), BN6_RS15760 (WP_015100655.1, 90 aa), BN6_RS15855 (WP_015100674.1, 2519 aa), BN6_RS16230 (WP_015100759.1, 81 aa), BN6_RS16255 (WP_015100765.1, 2130 aa), BN6_RS16315 (WP_015100776.1, 1960 aa), BN6_RS22205 (WP_041313631.1, 100 aa), BN6_RS22340 (WP_015102006.1, 92 aa), BN6_RS22350 (WP_148302964.1, 6694 aa), BN6_RS22355 (WP_148302965.1, 1910 aa), BN6_RS22860 (WP_015102114.1, 1844 aa), BN6_RS22925 (WP_041313683.1, 2008 aa), BN6_RS22930 (WP_015102128.1, 2743 aa), BN6_RS23170 (WP_051075696.1, 1317 aa), BN6_RS26600 (WP_015102876.1, 82 aa), BN6_RS26635 (WP_041318215.1, 86 aa), BN6_RS27270 (WP_015103030.1, 1463 aa), BN6_RS27370 (WP_015103050.1, 1109 aa), BN6_RS27400 (WP_015103056.1, 996 aa), BN6_RS43760 (WP_015100786.1, 182 aa), BN6_RS48030 (WP_015102216.1, 3151 aa), BN6_RS49005 (WP_051075686.1, 5569 aa)
Not found in this genome: AccA (COG0825), AccB (COG0511), AccD (COG0777)
